Protein lipoylation via endogenous pathway in Mycolicibacterium alvei

Class: Protein modification. Proteins placed by automatic annotation (unreviewed entries).

Sub-pathway: protein N(6)-(lipoyl)lysine from octanoyl-[acyl-carrier-protein]
Step 1 of 2: lipoyl(octanoyl) transferase (EC 2.3.1.181). Genes: lipB (MALV_02700, A0A6N4UMG5)
  octanoyl-[ACP] + L-lysyl-[protein] = N(6)-octanoyl-L-lysyl-[protein] + holo-[ACP] + H(+) [RHEA:17665]
Step 2 of 2: lipoyl synthase (EC 2.8.1.8). Genes: lipA (MALV_02690, A0A6N4UNB2)
  [[Fe-S] cluster scaffold protein carrying a second [4Fe-4S](2+) cluster] + N(6)-octanoyl-L-lysyl-[protein] + 2 oxidized [2Fe-2S]-[ferredoxin] + 2 S-adenosyl-L-methionine + 4 H(+) = [[Fe-S] cluster scaffold protein] + N(6)-[(R)-dihydrolipoyl]-L-lysyl-[protein] + 4 Fe(3+) + 2 hydrogen sulfide + 2 5'-deoxyadenosine + 2 L-methionine + 2 reduced [2Fe-2S]-[ferredoxin] [RHEA:16585]
